MapMan bin: Protein homeostasis > ubiquitin-proteasome system > ubiquitin-fold protein conjugation > ubiquitin conjugation (ubiquitylation) > ubiquitin-ligase E3 activities > RING-domain E3 ligase activities > RING-H2-class ligase activities > ATL-subclass ligase
Species: Brachypodium distachyon
Database: MapMan bin assignment (PLAZA 5.0)
Identifier: 19.2.2.1.4.3.3.1
Parent bin: Protein homeostasis > ubiquitin-proteasome system > ubiquitin-fold protein conjugation > ubiquitin conjugation (ubiquitylation) > ubiquitin-ligase E3 activities > RING-domain E3 ligase activities > RING-H2-class ligase activities

Genes assigned to this bin (68):
Bradi2g06886, Bradi2g19204, Bradi3g58341, LOC100821163, LOC100821454, LOC100822098, LOC100822124, LOC100823078, LOC100824333, LOC100824472, LOC100824975, LOC100825348, LOC100825586, LOC100825673, LOC100825986, LOC100828709, LOC100829815, LOC100829882, LOC100830087, LOC100830364, LOC100830436, LOC100830458, LOC100830837, LOC100831915, LOC100831939,
LOC100832002, LOC100832041, LOC100833037, LOC100833107, LOC100833537, LOC100835023, LOC100835994, LOC100836221, LOC100836357, LOC100836409, LOC100836609, LOC100836661, LOC100836832, LOC100837689, LOC100838331, LOC100838491, LOC100839085, LOC100839220, LOC100840089, LOC100840750, LOC100840933, LOC100841321, LOC100842318, LOC100842401, LOC100843451,
LOC100843833, LOC100844304, LOC100844632, LOC100845459, LOC100845743, LOC100846241, LOC100846518, LOC104582167, LOC104582172, LOC104582520, LOC104582674, LOC104583171, LOC104583516, LOC104583784, LOC104583986, LOC104584644, LOC106865449, LOC106865986
